MapMan bin: Coenzyme metabolism > NAD/NADP biosynthesis > de-novo pathway > quinolinate synthase
Species: Oryza sativa Kitaake
Database: MapMan bin assignment (PLAZA 5.0)
Identifier: 7.9.1.2
Parent bin: Coenzyme metabolism > NAD/NADP biosynthesis > de-novo pathway

Genes assigned to this bin (1):
- OsKitaake12g100200
